Organism: Piloderma croceum F 1598. Proteins placed by automatic annotation (unreviewed entries).

Member: nitrite reductase [NAD(P)H] (EC 1.7.1.4); nitrite reductase (NADH) (EC 1.7.1.15). Genes: PILCRDRAFT_825892 (A0A0C3FAY6)
  NH4(+) + 3 NAD(+) + 2 H2O = nitrite + 3 NADH + 5 H(+) [RHEA:24628]
  NH4(+) + 3 NADP(+) + 2 H2O = nitrite + 3 NADPH + 5 H(+) [RHEA:24632]

Pathway: nitrate reduction (assimilation) (nitrogen metabolism) in Piloderma croceum F 1598.
